# Tryptophan metabolism - Oculina patagonica
KEGG pathway opg00380
Organism: Oculina patagonica
Genes are placed on KEGG's reference pathway by orthology. The organism may not use every step.
Only part of this genome's gene assignments is listed here.
Class: Metabolism > Amino acid metabolism

## Reactions
  2-Amino-3-carboxymuconate semialdehyde => 2-Aminomuconate semialdehyde. 2-Amino-3-carboxymuconate semialdehyde <=> 2-Aminomuconate semialdehyde + CO2 (R04323, EC 4.1.1.45). Catalysed by aminocarboxymuconate-semialdehyde decarboxylase: LOC144661418 (144661418).
  2-Aminomuconate semialdehyde => 2-Aminomuconate. 2-Aminomuconate semialdehyde + NAD+ + H2O <=> 2-Aminomuconate + H+ + NADH (R03889, EC 1.2.1.32). Catalysed by aminomuconate-semialdehyde dehydrogenase: LOC144665711 (144665711).
  Indole-3-acetaldehyde => Indole-3-acetate. Indole-3-acetaldehyde + NAD+ + H2O <=> Indole-3-acetate + NADH + H+ (R02678, EC 1.2.1.3). Catalysed by aldehyde dehydrogenase family 9 member A1: LOC144664032 (144664032).
  L-Kynurenine => 4-(2-Aminophenyl)-2,4-dioxobutanoate. L-Kynurenine + 2-Oxoglutarate <=> 4-(2-Aminophenyl)-2,4-dioxobutanoate + L-Glutamate (R01956, EC 2.6.1.7). Catalysed by kynurenine---oxoglutarate transaminase / cysteine-S-conjugate beta-lyase / glutamine---phenylpyruvate transaminase: LOC144632088 (144632088), LOC144632110 (144632110).
  3-Hydroxy-L-kynurenine => 4-(2-Amino-3-hydroxyphenyl)-2,4-dioxobutanoate. 3-Hydroxy-L-kynurenine + 2-Oxoglutarate <=> 4-(2-Amino-3-hydroxyphenyl)-2,4-dioxobutanoate + L-Glutamate (R04171, EC 2.6.1.7). Catalysed by kynurenine---oxoglutarate transaminase / cysteine-S-conjugate beta-lyase / glutamine---phenylpyruvate transaminase: LOC144632088, LOC144632110.
  2-Oxoadipate => Glutaryl-CoA. 2-Oxoadipate + CoA + NAD+ <=> Glutaryl-CoA + CO2 + NADH + H+ (R01933, EC 1.2.1.-). Catalysed by dihydrolipoyl dehydrogenase: LOC144653862 (144653862).
  5-Hydroxyindoleacetaldehyde => 5-Hydroxyindoleacetate. 5-Hydroxyindoleacetaldehyde + NAD+ + H2O <=> 5-Hydroxyindoleacetate + H+ + NADH (R04903, EC 1.2.1.3). Catalysed by aldehyde dehydrogenase family 9 member A1: LOC144664032.

## Modules complete in this genome
  NAD biosynthesis, tryptophan => quinolinate => NAD (M00912)
